Fe-Mo cofactor biosynthesis in Methanococcus maripaludis S2

Class: Cofactor biosynthesis. Proteins placed by automatic annotation (unreviewed entries).

Other members. Genes: MMP0658 (Q6LZH0)
